One subsystem of 2666100.4 (emmamglass/Bacterial_Pathogens_GENRE_Database), a genome-scale metabolic model of Neisseria brasiliensis: 5 reactions and 2 genes.
The model file names no subsystems; reactions are grouped by the subsystem or pathway that their identifiers have in BiGG, VMH, KEGG or MetaCyc, so a group may be only a fragment of its pathway.
Gene identifiers with a prefix, such as cap:CLDAP_13410, appear to be sequence matches in KEGG and can belong to other species.

reaction | equation | compartment | EC | gene rule | PMID
4-carboxymethylenebut-2-en-4-olide lactonohydrolase | trans-4-Carboxymethylenebut-2-en-4-olide + H2O ⇌ Maleylacetate + H+ | cytosol | 3.1.1.45 | cap:CLDAP_13410 or xba:C7S18_18470 | -
4-Carboxymethylenebut-2-en-4-olide lactonohydrolase | 4-Carboxymethylenebut-2-en-4-olide + H2O ⇌ H+ + Maleylacetate | cytosol | 3.1.1.45 | cap:CLDAP_13410 or xba:C7S18_18470 | -
4-carboxymethylenebut-2-en-4-olide lactonohydrolase | 2,5-Dichloro-carboxymethylenebut-2-en-4-olide + H2O → 2,5-Dichloro-4-oxohex-2-enedioate + H+ | cytosol | 3.1.1.45 | cap:CLDAP_13410 or xba:C7S18_18470 | -
2,3,5-trichlorodienelactone lactonohydrolase | 2,3,5-Trichlorodienelactone + H2O → 2,3,5-Trichloromaleylacetate + H+ | cytosol | 3.1.1.45 | cap:CLDAP_13410 or xba:C7S18_18470 | -
Protoanemonin lactonohydrolase | Protoanemonin + H2O ⇌ cis-Acetylacrylate + H+ | cytosol | 3.1.1.45 | cap:CLDAP_13410 or xba:C7S18_18470 | -

Subsystem: Chlorocyclohexane and chlorobenzene degradation